DNA replication in Larimichthys crocea

Class: Genetic information processing. Proteins placed by automatic annotation (unreviewed entries).

Member: ribonucleoside-diphosphate reductase (EC 1.17.4.1). Genes: D5F01_LYC06190 (A0A0F8AR43), D5F01_LYC13899 (A0A6G0I9D7)
  a 2'-deoxyribonucleoside 5'-diphosphate + [thioredoxin]-disulfide + H2O = a ribonucleoside 5'-diphosphate + [thioredoxin]-dithiol [RHEA:23252]
